MapMan bin: Lipid metabolism > glycerolipid biosynthesis > phosphatidylethanolamine > mitochondrial phosphatidylserine decarboxylation pathway > membrane juxtaposition-dependent route > MICOS complex
Species: Glycine max
Database: MapMan bin assignment (PLAZA 5.0)
Identifier: 5.2.4.3.2.1
Parent bin: Lipid metabolism > glycerolipid biosynthesis > phosphatidylethanolamine > mitochondrial phosphatidylserine decarboxylation pathway > membrane juxtaposition-dependent route
Child terms with annotated genes: Lipid metabolism > glycerolipid biosynthesis > phosphatidylethanolamine > mitochondrial phosphatidylserine decarboxylation pathway > membrane juxtaposition-dependent route > MICOS complex > component Mic60 (2); Lipid metabolism > glycerolipid biosynthesis > phosphatidylethanolamine > mitochondrial phosphatidylserine decarboxylation pathway > membrane juxtaposition-dependent route > MICOS complex > component Mic10 (2); Lipid metabolism > glycerolipid biosynthesis > phosphatidylethanolamine > mitochondrial phosphatidylserine decarboxylation pathway > membrane juxtaposition-dependent route > MICOS complex > component DGS1 (3)

Lipid metabolism > glycerolipid biosynthesis > phosphatidylethanolamine > mitochondrial phosphatidylserine decarboxylation pathway > membrane juxtaposition-dependent route > MICOS complex > component Mic60 (2):
- LOC100794530 (MICOS complex subunit MIC60)
- LOC100807909 (MICOS complex subunit MIC60)

Lipid metabolism > glycerolipid biosynthesis > phosphatidylethanolamine > mitochondrial phosphatidylserine decarboxylation pathway > membrane juxtaposition-dependent route > MICOS complex > component Mic10 (2):
- LOC100527672 (uncharacterized LOC100527672)
- LOC100783683 (uncharacterized LOC100783683)

Lipid metabolism > glycerolipid biosynthesis > phosphatidylethanolamine > mitochondrial phosphatidylserine decarboxylation pathway > membrane juxtaposition-dependent route > MICOS complex > component DGS1 (3):
LOC100777127 LOC100779252 LOC100799669
